# Thiamine metabolism - Deinococcus ficus
KEGG pathway dfc00730
Organism: Deinococcus ficus (Prokaryotes > Bacteria > Deinococcota > Deinococcus)
Derived from the reference map by orthology, which does not show that the pathway is active here.
Class: Metabolism > Metabolism of cofactors and vitamins

Thiamine biosynthesis, prokaryotes, AIR (+ DXP/glycine) => TMP/TPP (module M00895, partly present)
Step 1: Sulfur-carrier protein => Adenylyl-[sulfur-carrier protein]. Reaction R07459. No gene is listed for this step.
Step 2: Adenylyl-[sulfur-carrier protein] => Thiocarboxy-[sulfur-carrier protein]. Reaction R07461. No gene is listed for this step.
Step 3: New starting compound: Glycine => Iminoglycine. Glycine + Oxygen <=> Iminoglycine + Hydrogen peroxide (R07463, EC 1.4.3.19). Catalysed by glycine oxidase: DFI_12320.
Step 4: 1-Deoxy-D-xylulose 5-phosphate + Iminoglycine + Thiocarboxy-[sulfur-carrier protein] => 2-[(2R,5Z)-2-Carboxy-4-methylthiazol-5(2H)-ylidene]ethyl phosphate. 1-Deoxy-D-xylulose 5-phosphate + Iminoglycine + Thiocarboxy-[sulfur-carrier protein] <=> 2-[(2R,5Z)-2-Carboxy-4-methylthiazol-5(2H)-ylidene]ethyl phosphate + Sulfur-carrier protein + 2 H2O (R10247, EC 2.8.1.10). Catalysed by thiazole synthase: DFI_12325.
Step 5: 2-[(2R,5Z)-2-Carboxy-4-methylthiazol-5(2H)-ylidene]ethyl phosphate => 2-(2-Carboxy-4-methylthiazol-5-yl)ethyl phosphate. Reaction R09977. No gene is listed for this step.
Step 6: New starting compound: Aminoimidazole ribotide => 4-Amino-2-methyl-5-(phosphooxymethyl)pyrimidine. Aminoimidazole ribotide + S-Adenosyl-L-methionine <=> 4-Amino-2-methyl-5-(phosphooxymethyl)pyrimidine + 5'-Deoxyadenosine + L-Methionine + Formate + CO (R03472, EC 4.1.99.17). Catalysed by phosphomethylpyrimidine synthase: DFI_12335.
Step 7: 4-Amino-2-methyl-5-(phosphooxymethyl)pyrimidine => 4-Amino-5-hydroxymethyl-2-methylpyrimidine diphosphate. ATP + 4-Amino-2-methyl-5-(phosphooxymethyl)pyrimidine <=> ADP + 4-Amino-5-hydroxymethyl-2-methylpyrimidine diphosphate (R04509, EC 2.7.4.7). Catalysed by hydroxymethylpyrimidine/phosphomethylpyrimidine kinase: DFI_12315.
Step 8: 4-Amino-5-hydroxymethyl-2-methylpyrimidine diphosphate + 2-(2-Carboxy-4-methylthiazol-5-yl)ethyl phosphate => Thiamin monophosphate. 4-Amino-5-hydroxymethyl-2-methylpyrimidine diphosphate + 2-(2-Carboxy-4-methylthiazol-5-yl)ethyl phosphate <=> Thiamin monophosphate + Diphosphate + CO2 (R10712, EC 2.5.1.3). Catalysed by thiamine-phosphate pyrophosphorylase: DFI_12330.
Step 9: Thiamin monophosphate => Thiamin diphosphate. Reaction R00617. No gene is listed for this step.

Thiamine salvage pathway, HMP/HET => TMP (module M00899, partly present)
Step 1: 5-(2-Hydroxyethyl)-4-methylthiazole => 4-Methyl-5-(2-phosphooxyethyl)thiazole. Reaction R04448. No gene is listed for this step.
Step 2: New starting compound: 4-Amino-5-hydroxymethyl-2-methylpyrimidine => 4-Amino-2-methyl-5-(phosphooxymethyl)pyrimidine. ATP + 4-Amino-5-hydroxymethyl-2-methylpyrimidine <=> ADP + 4-Amino-2-methyl-5-(phosphooxymethyl)pyrimidine (R03471, EC 2.7.1.49). Catalysed by hydroxymethylpyrimidine/phosphomethylpyrimidine kinase: DFI_12315.
Step 3: 4-Amino-2-methyl-5-(phosphooxymethyl)pyrimidine => 4-Amino-5-hydroxymethyl-2-methylpyrimidine diphosphate. Reaction R04509 (DFI_12315), as in step 7 of module M00895.
Step 4: 4-Amino-5-hydroxymethyl-2-methylpyrimidine diphosphate + 4-Methyl-5-(2-phosphooxyethyl)thiazole => Thiamin monophosphate. 4-Amino-5-hydroxymethyl-2-methylpyrimidine diphosphate + 4-Methyl-5-(2-phosphooxyethyl)thiazole <=> Diphosphate + Thiamin monophosphate (R03223, EC 2.5.1.3). Catalysed by thiamine-phosphate pyrophosphorylase: DFI_12330.

Further reactions
  Thiamin monophosphate => Thiamine. Thiamin monophosphate + H2O <=> Thiamine + Orthophosphate (R02135, EC 3.1.3.100). Catalysed by ribosome biogenesis GTPase / thiamine phosphate phosphatase: DFI_14960.
  Thiamine => Thiamin diphosphate. ATP + Thiamine <=> AMP + Thiamin diphosphate (R00619, EC 2.7.6.2). Catalysed by thiamine pyrophosphokinase: DFI_09800.
  Thiamin diphosphate => Thiamin monophosphate. Thiamin diphosphate + H2O <=> Thiamin monophosphate + Orthophosphate (R00615, EC 3.6.1.-). Catalysed by ribosome biogenesis GTPase / thiamine phosphate phosphatase: DFI_14960.
  Thiamin diphosphate => Thiamin triphosphate. Thiamin diphosphate + ADP <=> Thiamin triphosphate + AMP (R11319, EC 2.7.4.3). Catalysed by adenylate kinase: DFI_11730.
  D-Glyceraldehyde 3-phosphate + Pyruvate => 1-Deoxy-D-xylulose 5-phosphate. Pyruvate + D-Glyceraldehyde 3-phosphate <=> 1-Deoxy-D-xylulose 5-phosphate + CO2 (R05636, EC 2.2.1.7). Catalysed by 1-deoxy-D-xylulose-5-phosphate synthase: DFI_08145.
  [Enzyme]-cysteine + L-Cysteine => [Enzyme]-S-sulfanylcysteine. [Enzyme]-cysteine + L-Cysteine <=> [Enzyme]-S-sulfanylcysteine + L-Alanine (R07460, EC 2.8.1.7). Catalysed by cysteine desulfurase: DFI_09590.
